# Carotenoid biosynthesis - Phaeobacter piscinae
KEGG pathway ppic00906
Organism: Phaeobacter piscinae (Prokaryotes > Bacteria > Alphaproteobacteria > Phaeobacter)
The steps and any description are KEGG's general ones. This genome's genes are matched to them by orthology.
Class: Metabolism > Metabolism of terpenoids and polyketides

Reactions
Geranylgeranyl diphosphate => Prephytoene diphosphate. 2 Geranylgeranyl diphosphate <=> Diphosphate + Prephytoene diphosphate (R02065, EC 2.5.1.32). Catalysed by 15-cis-phytoene synthase: PhaeoP14_01547.
Prephytoene diphosphate => 15-cis-Phytoene. Prephytoene diphosphate <=> Diphosphate + 15-cis-Phytoene (R04218, EC 2.5.1.32). Catalysed by 15-cis-phytoene synthase: PhaeoP14_01547.
Prephytoene diphosphate => 15-cis-Phytoene. Prephytoene diphosphate <=> all-trans-Phytoene + Diphosphate (R07270, EC 2.5.1.32). Catalysed by 15-cis-phytoene synthase: PhaeoP14_01547.
